Organism: Aspergillus nomiae NRRL 13137. Proteins placed by automatic annotation (unreviewed entries).

Sub-pathway: sirohydrochlorin from precorrin-2
Step 1 of 1: precorrin-2 dehydrogenase (EC 1.3.1.76). Genes: ANOM_009807 (A0A0L1IT16), ANOM_008598 (A0A0L1IVA2)
  precorrin-2 + NAD(+) = sirohydrochlorin + NADH + 2 H(+) [RHEA:15613]

Pathway: siroheme biosynthesis (porphyrin-containing compound metabolism) in Aspergillus nomiae NRRL 13137.
